Tetrahydrobiopterin biosynthesis in Amblyomma cajennense

Class: Cofactor biosynthesis. Proteins placed by automatic annotation (unreviewed entries).

Other members. Genes: A0A023FHU1
